MapMan bin: Cell cycle organisation > cytokinesis > phragmoplast microtubule organization > microtubule-associated protein (MAP65-3)
Species: Digitaria exilis
Database: MapMan bin assignment (PLAZA 5.0)
Identifier: 13.4.3.5
Parent bin: Cell cycle organisation > cytokinesis > phragmoplast microtubule organization

Genes assigned to this bin (2):
- Dexi5A01G0023720
- Dexi5B01G0023940
